Organism: Mus musculus (translated from human by orthology)
Evidence: text mining, prediction, high-throughput screens or automatic expansion of pathway diagrams; not curated as such by hand

Text-mined or predicted regulation:
1. Tp53 (Cellular tumor antigen p53) induces transcription of [this gene product] [ExTRI; PMID 11812190, 12553064]
2. Transcription factors without a cited paper, each regulates transcription of [this gene product]: Batf, Bcl11a, Ebf1, Ep300, Irf4, Mef2a, Pax5, Rxra, Sp1, Tcf12, Usf2, Yy1 [ENCODE-distal]; Cebpa, Ctcf, E2f4, Esr1, Ets1, Foxa1, Gata3, Hnf4a, Mitf, Tfap2c [PAZAR, DoRothEA confidence D]; Egr1, Spi1 [ENCODE-distal, PAZAR, DoRothEA confidence D]; Fos [ENCODE-proximal, JASPAR, PAZAR, DoRothEA confidence C]; Gata2 [ENCODE-proximal, PAZAR, DoRothEA confidence D]; Jun, Jund [ENCODE-proximal]; Stat1 [JASPAR, PAZAR, DoRothEA confidence C]

Target: Cd59b
Identifier: P58019
Protein name: CD59B glycoprotein